# Caprolactam degradation - Streptomyces koyangensis
KEGG pathway sky00930
Organism: Streptomyces koyangensis (Prokaryotes > Bacteria > Actinomycetota > Streptomyces)
The steps and any description are KEGG's general ones. This genome's genes are matched to them by orthology.
Class: Metabolism > Xenobiotics biodegradation and metabolism

## Reactions
* epsilon-Caprolactone => 6-Hydroxyhexanoic acid. epsilon-Caprolactone + H2O <=> 6-Hydroxyhexanoic acid (R03751, EC 3.1.1.83). Catalysed by epsilon-lactone hydrolase: D0C37_18145.
* Adipate semialdehyde => Adipate. Adipate semialdehyde + NADP+ + H2O <=> Adipate + NADPH + H+ (R05099, EC 1.2.1.4). Catalysed by NADP-dependent aldehyde dehydrogenase: D0C37_26780.
* 5-Carboxy-2-pentenoyl-CoA => (3S)-3-Hydroxyadipyl-CoA. 5-Carboxy-2-pentenoyl-CoA + H2O <=> (3S)-3-Hydroxyadipyl-CoA (R06942, EC 4.2.1.17). Catalysed by enoyl-CoA hydratase: D0C37_08455; 3-hydroxyacyl-CoA dehydrogenase / enoyl-CoA hydratase / 3-hydroxybutyryl-CoA epimerase: D0C37_03040.
* (3S)-3-Hydroxyadipyl-CoA => 3-Oxoadipyl-CoA. (3S)-3-Hydroxyadipyl-CoA + NAD+ <=> 3-Oxoadipyl-CoA + NADH + H+ (R06941, EC 1.1.1.35). Catalysed by 3-hydroxyacyl-CoA dehydrogenase / enoyl-CoA hydratase / 3-hydroxybutyryl-CoA epimerase: D0C37_03040.

## Compounds on the reference map, across all species
Cyclohexanone; Cyclohexylamine; Cyclohexanol; 2-Hydroxycyclohexan-1-one; N-(6-Aminohexanoyl)-6-aminohexanoate; epsilon-Caprolactone; 3-Oxoadipyl-CoA; 6-Aminohexanoate; Cyclohexylsulfamate; 6-Hydroxyhexan-6-olide; trans-1,2-Cyclohexanediol; 1,8-Diazacyclotetradecane-2,9-dione; Adipate semialdehyde; 6-Hydroxyhexanoic acid; Adipate; Cyclohexane-1,2-dione; epsilon-Caprolactam; Cyclohexane; N-Cyclohexylformamide; Cyclohexyl isocyanide; cis-1,2-Cyclohexanediol; Adipyl-CoA; 5-Carboxy-2-pentenoyl-CoA; (3S)-3-Hydroxyadipyl-CoA; [N-(6-Aminohexanoyl)]n; 6-Aminohexanoate cyclic oligomer

## Related pathways
* Benzoate degradation
